L-lysine biosynthesis via DAP pathway in Corticibacter populi

Class: Amino-acid biosynthesis. Proteins placed by automatic annotation (unreviewed entries).

Sub-pathway: (S)-tetrahydrodipicolinate from L-aspartate
Step 1 of 4: aspartate kinase (EC 2.7.2.4). Genes: D8I35_18190 (A0A3M6QHI6)
  L-aspartate + ATP = 4-phospho-L-aspartate + ADP [RHEA:23776]
Step 2 of 4: aspartate-semialdehyde dehydrogenase (EC 1.2.1.11). Genes: asd (D8I35_18675, A0A3M6QGN0)
  L-aspartate 4-semialdehyde + phosphate + NADP(+) = 4-phospho-L-aspartate + NADPH + H(+) [RHEA:24284]
Step 3 of 4: 4-hydroxy-tetrahydrodipicolinate synthase (EC 4.3.3.7). Genes: dapA (D8I35_18430, A0A3M6QJF5)
  L-aspartate 4-semialdehyde + pyruvate = (2S,4S)-4-hydroxy-2,3,4,5-tetrahydrodipicolinate + H2O + H(+) [RHEA:34171]
Step 4 of 4: 4-hydroxy-tetrahydrodipicolinate reductase (EC 1.17.1.8). Genes: dapB (D8I35_14505, A0A3M6QQH7)
  (S)-2,3,4,5-tetrahydrodipicolinate + NAD(+) + H2O = (2S,4S)-4-hydroxy-2,3,4,5-tetrahydrodipicolinate + NADH + H(+) [RHEA:35323]
  (S)-2,3,4,5-tetrahydrodipicolinate + NADP(+) + H2O = (2S,4S)-4-hydroxy-2,3,4,5-tetrahydrodipicolinate + NADPH + H(+) [RHEA:35331]

Sub-pathway: LL-2,6-diaminopimelate from (S)-tetrahydrodipicolinate (succinylase route)
Step 1 of 3: 2,3,4,5-tetrahydropyridine-2,6-dicarboxylate N-succinyltransferase (EC 2.3.1.117). Genes: dapD (D8I35_05600, A0A3M6QZY7)
  (S)-2,3,4,5-tetrahydrodipicolinate + succinyl-CoA + H2O = (S)-2-succinylamino-6-oxoheptanedioate + CoA [RHEA:17325]
Step 3 of 3: succinyl-diaminopimelate desuccinylase (EC 3.5.1.18). Genes: D8I35_18525 (A0A3M6QHV6), dapE (D8I35_05610, A0A3M6R120)
  N-succinyl-(2S,6S)-2,6-diaminopimelate + H2O = (2S,6S)-2,6-diaminopimelate + succinate [RHEA:22608]

Sub-pathway: DL-2,6-diaminopimelate from LL-2,6-diaminopimelate
Step 1 of 1: diaminopimelate epimerase (EC 5.1.1.7). Genes: dapF (D8I35_02120, A0A3M6QYI2)
  (2S,6S)-2,6-diaminopimelate = meso-2,6-diaminopimelate [RHEA:15393]

Sub-pathway: L-lysine from DL-2,6-diaminopimelate
Step 1 of 1: diaminopimelate decarboxylase (EC 4.1.1.20). Genes: lysA (D8I35_09245, A0A3M6QUH9)
  meso-2,6-diaminopimelate + H(+) = L-lysine + CO2 [RHEA:15101]
